# HIF-1 signaling pathway - Equus caballus (horse)
KEGG pathway ecb04066
Organism: Equus caballus (horse) (Eukaryotes > Animals > Mammals > Perissodactyla)
Projected from a reference pathway through KEGG orthologs, so not all of it need apply to this organism.
Class: Environmental Information Processing > Signal transduction

Hypoxia-inducible factor 1 (HIF-1) is a transcription factor that functions as a master regulator of oxygen homeostasis. It consists of two subunits: an inducibly-expressed HIF-1alpha subunit and a constitutively-expressed HIF-1beta subunit. Under normoxia, HIF-1 alpha undergoes hydroxylation at specific prolyl residues which leads to an immediate ubiquitination and subsequent proteasomal degradation of the subunit. In contrast, under hypoxia, HIF-1 alpha subunit becomes stable and interacts with coactivators such as p300/CBP to modulate its transcriptional activity. Eventually, HIF-1 acts as a master regulator of numerous hypoxia-inducible genes under hypoxic conditions. The target genes of HIF-1 encode proteins that increase O2 delivery and mediate adaptive responses to O2 deprivation. Despite its name, HIF-1 is induced not only in response to reduced oxygen availability but also by other stimulants, such as nitric oxide, or various growth factors.

[Interactions and regulation (reference wiring, genes placed by orthology)]
* IL6 activates IL6R.
* IL6R indirectly activates STAT3.
* STAT3 induces expression of HIF1A.
* IFNG activates IFNGR1/IFNGR2.
* IFNGR1/IFNGR2 indirectly activates RELA/NFKB1.
* RELA/NFKB1 induces expression of HIF1A.
* INS/EGF/IGF1 activates INSR group (INSR, EGFR, IGF1R, ERBB2).
* INSR group indirectly activates MAP2K1/MAP2K2 and PIK3CD group (PIK3CD, PIK3CB, PIK3CA, PIK3R1, PIK3R3, PIK3R2).
* MAP2K1/MAP2K2 activates MAPK1/MAPK3.
* MAPK1/MAPK3 activates MKNK1/MKNK2.
* MAPK1/MAPK3 inhibits EIF4EBP1.
* MKNK1/MKNK2 activates EIF4E2/EIF4E/EIF4E1B.
* EIF4EBP1 inhibits EIF4E2/EIF4E/EIF4E1B.
* PIK3CD group activates AKT3/AKT1/AKT2.
* AKT3/AKT1/AKT2 indirectly activates MTOR.
* MTOR activates RPS6KB2/RPS6KB1.
* MTOR inhibits EIF4EBP1.
* RPS6KB2/RPS6KB1 activates RPS6.
* Lipopolysaccharide activates TLR4/111771935 [TLR4].
* TLR4/111771935 [TLR4] indirectly activates RELA/NFKB1.
* The complex of VHL + RBX1 + ELOB + ELOC inhibits HIF1A by ubiquitination.
* Nitric oxide inhibits EGLN3/EGLN1/EGLN2.
* EGLN3/EGLN1/EGLN2 activates HIF1A.
* Oxygen activates EGLN3/EGLN1/EGLN2.
* Fe2+ activates EGLN3/EGLN1/EGLN2.
* The complex of ARNT + EP300/CREBBP + HIF1A induces expression of TIMP1/106782950 [TIMP1], LTBR, EPO, TF/INHCA, TFRC, VEGFA, FLT1, EGF, SERPINE1, ANGPT1/ANGPT2/ANGPT4, TEK, EDN1, NOS2, NOS3, HMOX1, NPPA, SLC2A1, PDK1, HK2 group (HK2, HK3, HKDC1, HK1), PFKM/PFKL/PFKP, GAPDH, ALDOB/ALDOC/ALDOA, PGK2/PGK1, PFKFB3, LDHB group (LDHB, LDHA, LDHC, 102148791 [LDH], 102150999 [LDH]), BCL2, CDKN1A/CDKN1B and ENO1/ENO2/ENO3.
* Ascorbate activates EGLN3/EGLN1/EGLN2.
* 2-Oxoglutarate activates EGLN3/EGLN1/EGLN2.
* CYBB activates Superoxide.
* Superoxide activates PLCG1/PLCG2.
* PLCG1/PLCG2 activates Diacylglycerol and D-myo-Inositol 1,4,5-trisphosphate.
* Diacylglycerol activates PRKCA/PRKCB/PRKCG.
* PRKCA/PRKCB/PRKCG activates MTOR.
* PRKCA/PRKCB/PRKCG inhibits EGLN3/EGLN1/EGLN2.
* Calcium cation activates CAMK2G group (CAMK2G, CAMK2A, CAMK2D, CAMK2B).
* CAMK2G group activates EP300/CREBBP.
* PDK1 inhibits PDHA1/PDHA2/PDHB by phosphorylation.

[Genes]
* LDHB (100033997): L-lactate dehydrogenase B chain [K00016; EC 1.1.1.27]
* LDHA (100057016): L-lactate dehydrogenase A chain [K00016; EC 1.1.1.27]
* LDHC (100057054): L-lactate dehydrogenase C chain isoform X4 [K00016; EC 1.1.1.27]
* 102148791: LOW QUALITY PROTEIN: L-lactate dehydrogenase A-like 6A [K00016; EC 1.1.1.27]
* 102150999: LOW QUALITY PROTEIN: L-lactate dehydrogenase A-like 6A [K00016; EC 1.1.1.27]
* GAPDH (100033897): glyceraldehyde-3-phosphate dehydrogenase [K00134; EC 1.2.1.12]
* PDHA1 (100051597): pyruvate dehydrogenase E1 component subunit alpha, somatic form, mitochondrial [K00161; EC 1.2.4.1]
* PDHA2 (100053606): pyruvate dehydrogenase E1 component subunit alpha, testis-specific form, mitochondrial [K00161; EC 1.2.4.1]
* PDHB (100050581): pyruvate dehydrogenase E1 component subunit beta, mitochondrial [K00162; EC 1.2.4.1]
* HMOX1 (100069058): heme oxygenase 1 [K00510; EC 1.14.14.18]
* HK2 (100009677): hexokinase-2 [K00844; EC 2.7.1.1]
* HK3 (100068725): hexokinase-3 isoform X1 [K00844; EC 2.7.1.1]
* HKDC1 (100072686): putative hexokinase HKDC1 [K00844; EC 2.7.1.1]
* HK1 (100072687): hexokinase-1 isoform X2 [K00844; EC 2.7.1.1]
* PFKM (100034116): ATP-dependent 6-phosphofructokinase, muscle type [K00850; EC 2.7.1.11]
* PFKL (100056927): ATP-dependent 6-phosphofructokinase, liver type [K00850; EC 2.7.1.11]
* PFKP (100070818): ATP-dependent 6-phosphofructokinase, platelet type isoform X1 [K00850; EC 2.7.1.11]
* PIK3CD (100051623): phosphatidylinositol 4,5-bisphosphate 3-kinase catalytic subunit delta isoform isoform X1 [K00922; EC 2.7.1.153]
* PIK3CB (100051753): phosphatidylinositol 4,5-bisphosphate 3-kinase catalytic subunit beta isoform [K00922; EC 2.7.1.153]
* PIK3CA (100058141): phosphatidylinositol 4,5-bisphosphate 3-kinase catalytic subunit alpha isoform isoform X1 [K00922; EC 2.7.1.153]
* PGK2 (100036552): phosphoglycerate kinase 2 [K00927; EC 2.7.2.3]
* PGK1 (100072656): phosphoglycerate kinase 1 [K00927; EC 2.7.2.3]
* PFKFB3 (100070251): 6-phosphofructo-2-kinase/fructose-2, 6-bisphosphatase 3 isoform X5 [K01103; EC 2.7.1.105, 3.1.3.46]
* PLCG1 (100070545): 1-phosphatidylinositol 4,5-bisphosphate phosphodiesterase gamma-1 isoform X3 [K01116; EC 3.1.4.11]
* ALDOB (100054480): fructose-bisphosphate aldolase B [K01623; EC 4.1.2.13]
* ALDOC (100059231): fructose-bisphosphate aldolase C [K01623; EC 4.1.2.13]
* ALDOA (100066121): fructose-bisphosphate aldolase A isoform X2 [K01623; EC 4.1.2.13]
* ENO1 (100051879): alpha-enolase [K01689; EC 4.2.1.11]
* ENO2 (100052776): gamma-enolase [K01689; EC 4.2.1.11]
* ENO3 (100061187): beta-enolase [K01689; EC 4.2.1.11]
* BCL2 (100050934): apoptosis regulator Bcl-2 isoform X1 [K02161]
* NFKB1 (100067894): nuclear factor NF-kappa-B p105 subunit isoform X4 [K02580]
* PIK3R1 (100050227): phosphatidylinositol 3-kinase regulatory subunit alpha isoform X3 [K02649]
* PIK3R3 (100052122): phosphatidylinositol 3-kinase regulatory subunit gamma isoform X1 [K02649]
* PIK3R2 (100146348): phosphatidylinositol 3-kinase regulatory subunit beta [K02649]
* PRKCA (100063318): protein kinase C alpha type isoform X1 [K02677; EC 2.7.11.13]
* RPS6 (100052368): 40S ribosomal protein S6 [K02991]
* LTBR (100059650): tumor necrosis factor receptor superfamily member 3 isoform X2 [K03159]
* EIF4E2 (100057254): eukaryotic translation initiation factor 4E type 2 [K03259]
* EIF4E (100066216): eukaryotic translation initiation factor 4E isoform X1 [K03259]
* EIF4E1B (100068758): eukaryotic translation initiation factor 4E type 1B isoform X2 [K03259]
* RBX1 (100055581): E3 ubiquitin-protein ligase RBX1 isoform X1 [K03868; EC 2.3.2.32]
* CUL2 (100054982): cullin-2 [K03870]
* VHL (100058139): von Hippel-Lindau disease tumor suppressor [K03871]
* ELOC (100060902): elongin-C [K03872]
* ELOB (106781563): elongin-B isoform X1 [K03873]
* SERPINE1 (100033931): plasminogen activator inhibitor 1 [K03982]
* EGF (106782874): pro-epidermal growth factor isoform X1 [K04357]
* EGFR (100067755): epidermal growth factor receptor isoform X1 [K04361; EC 2.7.10.1]
* MAP2K1 (100065996): dual specificity mitogen-activated protein kinase kinase 1 isoform X2 [K04368; EC 2.7.12.2]
* MAP2K2 (100063190): dual specificity mitogen-activated protein kinase kinase 2 [K04369; EC 2.7.12.2]
* MAPK1 (100057701): mitogen-activated protein kinase 1 isoform X2 [K04371; EC 2.7.11.24]
* MAPK3 (100066173): mitogen-activated protein kinase 3 [K04371; EC 2.7.11.24]
* MKNK1 (100064521): MAP kinase-interacting serine/threonine-protein kinase 1 isoform X1 [K04372; EC 2.7.11.1]
* MKNK2 (100146117): MAP kinase-interacting serine/threonine-protein kinase 2 isoform X1 [K04372; EC 2.7.11.1]
* AKT3 (100054961): RAC-gamma serine/threonine-protein kinase isoform X1 [K04456; EC 2.7.11.1]
* AKT1 (100061130): RAC-alpha serine/threonine-protein kinase isoform X1 [K04456; EC 2.7.11.1]
* AKT2 (100064671): RAC-beta serine/threonine-protein kinase [K04456; EC 2.7.11.1]
* EP300 (100055626): histone acetyltransferase p300 isoform X2 [K04498; EC 2.3.1.48]
* CREBBP (100069613): CREB-binding protein isoform X1 [K04498; EC 2.3.1.48]
* CAMK2G (100064138): calcium/calmodulin-dependent protein kinase type II subunit gamma isoform X13 [K04515; EC 2.7.11.17]
* CAMK2A (100071654): calcium/calmodulin-dependent protein kinase type II subunit alpha isoform X1 [K04515; EC 2.7.11.17]
* CAMK2D (100072618): calcium/calmodulin-dependent protein kinase type II subunit delta isoform X6 [K04515; EC 2.7.11.17]
* CAMK2B (100146368): calcium/calmodulin-dependent protein kinase type II subunit beta isoform X1 [K04515; EC 2.7.11.17]
* INS (111776000): insulin [K04526]
* INSR (100066248): insulin receptor isoform X1 [K04527; EC 2.7.10.1]
* IFNG (100034181): interferon gamma precursor [K04687]
* RPS6KB2 (100053005): ribosomal protein S6 kinase beta-2 [K04688; EC 2.7.11.1]
* RPS6KB1 (100057481): ribosomal protein S6 kinase beta-1 isoform X1 [K04688; EC 2.7.11.1]
* STAT3 (100034011): signal transducer and activator of transcription 3 [K04692]
* RELA (100057483): transcription factor p65 [K04735]
* IL6R (102148787): interleukin-6 receptor subunit alpha isoform X2 [K05055]
* ERBB2 (100054739): receptor tyrosine-protein kinase erbB-2 isoform X1 [K05083; EC 2.7.10.1]
* IGF1R (100055698): insulin-like growth factor 1 receptor [K05087; EC 2.7.10.1]
* FLT1 (100033957): vascular endothelial growth factor receptor 1 precursor [K05096; EC 2.7.10.1]
* TEK (100066963): angiopoietin-1 receptor [K05121; EC 2.7.10.1]
* IFNGR1 (100073195): interferon gamma receptor 1 [K05132]
* IFNGR2 (100063333): interferon gamma receptor 2 [K05133]
* IL6 (100034196): interleukin-6 precursor [K05405]
* EPO (100033849): erythropoietin precursor [K05437]
* VEGFA (100033839): vascular endothelial growth factor A precursor [K05448]
* IGF1 (100034198): insulin-like growth factor I precursor [K05459]
* ANGPT1 (100056482): angiopoietin-1 isoform X1 [K05465]
* ANGPT2 (100051890): angiopoietin-2 isoform X2 [K05466]
* ANGPT4 (100067818): angiopoietin-4 isoform X1 [K05467]
* PLCG2 (100055670): 1-phosphatidylinositol 4,5-bisphosphate phosphodiesterase gamma-2 isoform X2 [K05859; EC 3.1.4.11]
* TFRC (100034089): transferrin receptor protein 1 [K06503]
* CDKN1B (111773925): cyclin-dependent kinase inhibitor 1B [K06624]
* CDKN1A (100064022): cyclin-dependent kinase inhibitor 1 [K06625]
* MTOR (100051341): serine/threonine-protein kinase mTOR isoform X3 [K07203; EC 2.7.11.1]
* EIF4EBP1 (100057875): eukaryotic translation initiation factor 4E-binding protein 1 [K07205]
* SLC2A1 (100034080): solute carrier family 2, facilitated glucose transporter member 1 [K07299]
* HIF1A (100061166): hypoxia-inducible factor 1-alpha [K08268]
* EPAS1 (100068622): endothelial PAS domain-containing protein 1 isoform X2 [K09095]
* ARNT (100059178): aryl hydrocarbon receptor nuclear translocator isoform X1 [K09097]
* EGLN3 (100056635): egl nine homolog 3 [K09592; EC 1.14.11.29]
* EGLN1 (100060551): egl nine homolog 1 [K09592; EC 1.14.11.29]
* EGLN2 (100064859): egl nine homolog 2 [K09592; EC 1.14.11.29]
* TLR4 (100066890): toll-like receptor 4 precursor [K10160]
* 111771935: toll-like receptor 4 [K10160]
* PDK1 (100064091): pyruvate dehydrogenase (acetyl-transferring) kinase isozyme 1, mitochondrial [K12077; EC 2.7.11.2]
* NPPA (100034201): natriuretic peptides A preproprotein [K12334]
* NOS2 (791246): nitric oxide synthase, inducible [K13241; EC 1.14.13.39]
* NOS3 (100063339): nitric oxide synthase, endothelial [K13242; EC 1.14.13.39]
* TF (100034176): serotransferrin precursor [K14736]
* INHCA (100146633): inhibitor of carbonic anhydrase [K14736]
* EDN1 (100034060): endothelin-1 precursor [K16366]
* TIMP1 (100034220): metalloproteinase inhibitor 1 [K16451]
* 106782950: metalloproteinase inhibitor 1 [K16451]
* PRKCB (100069215): protein kinase C beta type isoform X1 [K19662; EC 2.7.11.13]
* PRKCG (100062549): protein kinase C gamma type [K19663; EC 2.7.11.13]
* CYBB (100050132): cytochrome b-245 heavy chain [K21421; EC 1.-.-.-]
